# Sulfur metabolism - Raphidiopsis curvata
KEGG pathway rcs00920
Organism: Raphidiopsis curvata (Prokaryotes > Bacteria > Cyanobacteriota > Raphidiopsis)
Genes are placed on KEGG's reference pathway by orthology. The organism may not use every step.
Class: Metabolism > Energy metabolism

Sulfur is an essential element for life and the metabolism of organic sulfur compounds plays an important role in the global sulfur cycle. Sulfur occurs in various oxidation states ranging from +6 in sulfate to -2 in sulfide (H2S). Sulfate reduction can occur in both an energy consuming assimilatory pathway and an energy producing dissimilatory pathway. The assimilatory pathway, which is found in a wide range of organisms, produces reduced sulfur compounds for the biosynthesis of S-containing amino acids and does not lead to direct excretion of sulfide. In the dissimilatory pathway, which is restricted to obligatory anaerobic bacterial and archaeal lineages, sulfate (or sulfur) is the terminal electron acceptor of the respiratory chain producing large quantities of inorganic sulfide. Both pathways start from the activation of sulfate by reaction with ATP to form adenylyl sulfate (APS). In the assimilatory pathway APS is converted to 3'-phosphoadenylyl sulfate (PAPS) and then reduced to sulfite, and sulfite is further reduced to sulfide by the assimilatory sulfite reductase. In the dissimilatory pathway APS is directly reduced to sulfite, and sulfite is further reduced to sulfide by the dissimilatory sulfite reductase. The capacity for oxidation of sulfur is quite widespread among bacteria and archaea, comprising phototrophs and chemolithoautotrophs. The SOX (sulfur-oxidation) system is a well-known sulfur oxidation pathway and is found in both photosynthetic and non-photosynthetic sulfur-oxidizing bacteria. Green sulfur bacteria and purple sulfur bacteria carry out anoxygenic photosynthesis with reduced sulfur compounds such as sulfide and elemental sulfur, as well as thiosulfate (in some species with the SOX system), as the electron donor for photoautotrophic growth. In some chemolithoautotrophic sulfur oxidizers (such as Thiobacillus denitrificans), it has been suggested that dissimilatory sulfur reduction enzymes operate in the reverse direction, forming a sulfur oxidation pathway from sulfite to APS and then to sulfate.

Cysteine biosynthesis, serine => cysteine (module M00021, complete in this genome)
Step 1: L-Serine => O-Acetyl-L-serine. L-Serine + Acetyl-CoA <=> O-Acetyl-L-serine + CoA (R00586, EC 2.3.1.30). Catalysed by serine O-acetyltransferase: NIES932_24610.
Step 2: O-Acetyl-L-serine + Hydrogen sulfide => L-Cysteine. O-Acetyl-L-serine + Hydrogen sulfide <=> L-Cysteine + Acetate (R00897, EC 2.5.1.47). Catalysed by cysteine synthase: NIES932_02580.

Assimilatory sulfate reduction, sulfate => H2S (module M00176, partly present)
Step 1: Sulfate <=> Adenylyl sulfate. ATP + Sulfate <=> Diphosphate + Adenylyl sulfate (R00529, EC 2.7.7.4). Catalysed by sulfate adenylyltransferase: NIES932_24970.
Step 2: Adenylyl sulfate => 3'-Phosphoadenylyl sulfate. Reaction R00509. No gene is listed for this step.
Step 3: 3'-Phosphoadenylyl sulfate => Sulfite. Thioredoxin + 3'-Phosphoadenylyl sulfate <=> Thioredoxin disulfide + Sulfite + Adenosine 3',5'-bisphosphate (R02021, EC 1.8.4.8). Catalysed by phosphoadenosine phosphosulfate reductase: NIES932_05790.
Step 4: Sulfite <=> Hydrogen sulfide. Hydrogen sulfide + 6 Oxidized ferredoxin + 3 H2O <=> Sulfite + 6 Reduced ferredoxin + 6 H+ (R00859, EC 1.8.7.1). Catalysed by sulfite reductase (ferredoxin): NIES932_29960.

Further reactions
- Sulfate <=> Adenylyl sulfate. ADP + Sulfate <=> Orthophosphate + Adenylyl sulfate (R00530, EC 2.7.7.5). Catalysed by sulfate adenylyltransferase (ADP) / ATP adenylyltransferase: NIES932_31350.
- 3'-Phosphoadenylyl sulfate => Adenylyl sulfate. 3'-Phosphoadenylyl sulfate + H2O <=> Adenylyl sulfate + Orthophosphate (R00508, EC 3.1.3.7). Catalysed by 3'(2'), 5'-bisphosphate nucleotidase: NIES932_18790.
- Thiosulfate => Sulfite. Thiosulfate + Cyanide ion <=> Sulfite + Thiocyanate (R01931, EC 2.8.1.1). Catalysed by thiosulfate/3-mercaptopyruvate sulfurtransferase: NIES932_26560.
- L-Homoserine => O-Succinyl-L-homoserine. Succinyl-CoA + L-Homoserine <=> CoA + O-Succinyl-L-homoserine (R01777, EC 2.3.1.46). Catalysed by homoserine O-acetyltransferase/O-succinyltransferase: NIES932_26600.
- Alkanesulfonate => Sulfite. Alkanesulfonate + Reduced FMN + Oxygen <=> Aldehyde + FMN + Sulfite + H2O (R07210, EC 1.14.14.5). Catalysed by FMN reductase: NIES932_26550; alkanesulfonate monooxygenase: NIES932_26540.
- Methanesulfonic acid => Sulfite. Methanesulfonic acid + Reduced FMN + Oxygen <=> FMN + Sulfite + H2O + Formaldehyde (R10206, EC 1.14.14.34, 1.14.14.5). Catalysed by FMN reductase: NIES932_26550; alkanesulfonate monooxygenase: NIES932_26540.

Other genes on the map
- NIES932_08500: sulfate ABC transporter periplasmic sulfate-binding protein [K23163]
- NIES932_08510: thiosulfate-binding protein [K23163]
- NIES932_08490: sulfate ABC transporter permease protein CysT [K02046]
- NIES932_08480: sulfate ABC transporter inner membrane subunit [K02047]
- NIES932_03670: sulfate ABC transporter ATPase subunit [K02045; EC 7.3.2.3]
- NIES932_15350: aliphatic sulfonates ABC transporter substrate-binding protein [K15553]
- NIES932_26340: hypothetical protein [K15553]
- NIES932_26510: aliphatic sulfonates ABC transporter substrate-binding protein [K15553]
- NIES932_26520: aliphatic sulfonates ABC transporter substrate-binding protein [K15553]
- NIES932_26360: putative ABC transporter permease protein [K15554]
- NIES932_26530: binding-protein-dependent transport systems inner membrane component [K15554]
- NIES932_26350: ABC transporter ATP-binding protein [K15555; EC 7.6.2.14]
- NIES932_26500: ABC transporter-like protein [K15555; EC 7.6.2.14]
- NIES932_12230: cysteine synthase

Modules complete in this genome
- Cysteine biosynthesis, serine => cysteine (M00021)
